# Toll and Imd signaling pathway - Zeus faber (John dory)
KEGG pathway zfa04624
Organism: Zeus faber (John dory) (Eukaryotes > Animals > Fishes > Zeiformes)
Projected from a reference pathway through KEGG orthologs, so not all of it need apply to this organism.
Only part of this genome's gene assignments is listed here.
Class: Organismal Systems > Immune system

[Interactions and regulation (reference wiring, genes placed by orthology)]
  map2k7 activates mapk9 group (mapk9, mapk8a, mapk10, mapk8b) by phosphorylation.

[Genes]
  LOC307235484 (307235484): F-box and WD-40 domain protein 1/11 [K03362]
  map3k4 (307241947): mitogen-activated protein kinase kinase kinase 4 [K04428; EC 2.7.11.25]
  map2k7 (307228768): mitogen-activated protein kinase kinase 7 [K04431; EC 2.7.12.2]
  mapk9 (307236288): mitogen-activated protein kinase 8/9/10 (c-Jun N-terminal kinase) [K04440; EC 2.7.11.24]
  mapk8a (307242648): mitogen-activated protein kinase 8/9/10 (c-Jun N-terminal kinase) [K04440; EC 2.7.11.24]
  mapk10 (307242851): mitogen-activated protein kinase 8/9/10 (c-Jun N-terminal kinase) [K04440; EC 2.7.11.24]
  mapk8b (307245725): mitogen-activated protein kinase 8/9/10 (c-Jun N-terminal kinase) [K04440; EC 2.7.11.24]
  mapk14b (307230010): p38 MAP kinase [K04441; EC 2.7.11.24]
  mapk12a (307231287): p38 MAP kinase [K04441; EC 2.7.11.24]
  LOC307241016 (307241016): p38 MAP kinase [K04441; EC 2.7.11.24]
  mapk14a (307241041): p38 MAP kinase [K04441; EC 2.7.11.24]
  mapk13 (307241124): p38 MAP kinase [K04441; EC 2.7.11.24]
  mapk11 (307246158): p38 MAP kinase [K04441; EC 2.7.11.24]
  mapk12b (307246543): p38 MAP kinase [K04441; EC 2.7.11.24]
  birc2 (307240226): baculoviral IAP repeat-containing protein 2/3 [K16060]
